Organism: Triticum dicoccoides
Source: MapMan bin assignment (PLAZA 5.0)

Genes assigned to this bin (2):
- LOC119267517 (dol-P-Man:Man(6)GlcNAc(2)-PP-Dol alpha-1,2-mannosyltransferase-like)
- LOC119275446 (dol-P-Man:Man(6)GlcNAc(2)-PP-Dol alpha-1,2-mannosyltransferase-like)

MapMan bin: Protein modification > glycosylation > N-linked glycosylation > dolichol-phosphate-linked oligosaccharide precursor assembly > alpha-1,2-mannosyltransferase (ALG9)
Identifier: 18.1.1.4.8
Parent bin: Protein modification > glycosylation > N-linked glycosylation > dolichol-phosphate-linked oligosaccharide precursor assembly
